Pentose and glucuronate interconversions in unclassified RF39 Mollicutes (metagenomic species pangenome msp_1995)
Subsystem of Gut microbiome atlas model msp_1995, a genome-scale metabolic model of unclassified RF39 Mollicutes (metagenomic species pangenome msp_1995). It holds 3 reactions.
The model file names no subsystems; reactions are grouped by the subsystem or pathway that their identifiers have in BiGG, VMH, KEGG or MetaCyc, so a group may be only a fragment of its pathway.

1. D-xylose:NADP+ 1-oxidoreductase, EC 1.1.1.179
   NADP + Xylose <-> NADPH + H+ + D-Xylonolactone  (cytosol)

2. 2-Dehydro-3-deoxy-D-gluconate:NAD+ 5-oxidoreductase, EC 1.1.1.125, 1.1.1.127
   NADH + H+ + 2,5-Diketo-3-deoxy-D-gluconate -> NAD + 2-keto-3-deoxygluconate  (cytosol)

3. CTP:D-ribitol-5-phosphate cytidylyltransferase, EC 2.7.7.40
   CTP + Ribitol 5-phosphate <-> PPi + CDP-ribitol  (cytosol)